Lysine biosynthesis in unclassified Prevotellaceae (metagenomic species pangenome msp_0300)
Subsystem of Gut microbiome atlas model msp_0300, a genome-scale metabolic model of unclassified Prevotellaceae (metagenomic species pangenome msp_0300). It holds 14 reactions.
The model file names no subsystems; reactions are grouped by the subsystem or pathway that their identifiers have in BiGG, VMH, KEGG or MetaCyc, so a group may be only a fragment of its pathway.

1. N6-Acetyl-LL-2,6-diaminoheptanedioate amidohydrolase, EC 3.5.1.47
   H2O + N-acetyl-LL-2,6-diaminopimelate => Acetate + LL-2,6-Diaminopimelate  (cytosol)

2. N-Succinyl-LL-2,6-diaminoheptanedioate amidohydrolase, EC 3.5.1.18
   H2O + N-Succinyl-L-2,6-diaminopimelate <=> Succinate + LL-2,6-Diaminopimelate  (cytosol)

3. LL-2,6-Diaminoheptanedioate 2-epimerase, EC 5.1.1.7
   LL-2,6-Diaminopimelate <=> meso-2,6-Diaminopimelate  (cytosol)

4. meso-2,6-Diaminoheptanedioate carboxy-lyase, EC 4.1.1.20
   H+ + meso-2,6-Diaminopimelate => CO2 + L-Lysine  (cytosol)

5. N6-(L-1,3-Dicarboxypropyl)-L-lysine:NAD+ oxidoreductase, EC 1.5.1.7
   NADH + 2-Oxoglutarate + L-Lysine + H+ => H2O + NAD + Saccharopine  (cytosol)

6. meso-2,6-diaminoheptanedioate:NADP+ oxidoreductase (deaminating), EC 1.4.1.16
   H2O + NADP + meso-2,6-Diaminopimelate <=> NADPH + NH3 + H+ + L-2-Amino-6-oxopimelate  (cytosol)

7. UDP-N-acetylmuramoyl-L-alanyl-D-glutamate:meso-2,6-, EC 6.3.2.13
   ATP + meso-2,6-Diaminopimelate + UDP-N-acetylmuramoyl-L-alanyl-D-glutamate => ADP + Phosphate + H+ + UDP-N-acetylmuramoyl-L-alanyl-D-gamma-glutamyl-meso-2-6-diaminopimelate  (cytosol)

8. UDP-N-acetylmuramoyl-L-alanyl-D-glutamyl-meso-2,6-, EC 6.3.2.10, 6.3.2.15
   ATP + Ala-Ala + UDP-N-acetylmuramoyl-L-alanyl-D-gamma-glutamyl-meso-2-6-diaminopimelate => ADP + Phosphate + H+ + UDP-N-acetylmuramoyl-L-alanyl-D-glutamyl-6-carboxy-L-lysyl-D-alanyl- D-alanine  (cytosol)

9. LL-2,6-diaminoheptanedioate:2-oxoglutarate aminotransferase, EC 2.6.1.83
   2-Oxoglutarate + LL-2,6-Diaminopimelate => H2O + L-Glutamate + H+ + tetrahydrodipicolinate  (cytosol)

10. Acetyl-L,L-diaminopimelate aminotransferase, EC 2.6.1.-
   2-Oxoglutarate + N-acetyl-LL-2,6-diaminopimelate <=> L-Glutamate + L-2-Acetamido-6-oxopimelate  (cytosol)

11. N-Succinyl-L-2,6-diaminoheptanedioate:2-ocoglytarate, EC 2.6.1.17
   2-Oxoglutarate + N-Succinyl-L-2,6-diaminopimelate <=> L-Glutamate + N-Succinyl-L-2-amino-6-oxopimelate  (cytosol)

12. Acetyl-CoA:L-2,3,4,5-tetrahydrodipicolinate N2-acetyltransferase, EC 2.3.1.89
   H2O + Acetyl-CoA + tetrahydrodipicolinate <=> CoA + L-2-Acetamido-6-oxopimelate  (cytosol)

13. 2,3,4,5-Tetrahydrodipicolinate:NAD+ oxidoreductase, EC 1.3.1.26
   NAD + tetrahydrodipicolinate <=> NADH + H+ + Dihydrodipicolinate  (cytosol)

14. 2,3,4,5-Tetrahydrodipicolinate:NADP+ oxidoreductase, EC 1.3.1.26
   NADP + tetrahydrodipicolinate <=> NADPH + H+ + Dihydrodipicolinate  (cytosol)